Solute transport > primary active transport > V-type ATPase complex > peripheral V1 subcomplex > subunit C
Micromonas commoda, MapMan bin assignment (PLAZA 5.0)

Identifier: 24.1.1.2.3
Parent bin: Solute transport > primary active transport > V-type ATPase complex > peripheral V1 subcomplex

Genes assigned to this bin (1):
- MCO15G152
